Pathway: Ribosome - Postia placenta
KEGG pathway ppl03010
Organism: Postia placenta (Eukaryotes > Fungi > Basidiomycetes > Agaricomycetes)
The steps and any description are KEGG's general ones. This genome's genes are matched to them by orthology.
Only part of this genome's gene assignments is listed here.
Class: Genetic Information Processing > Translation

Genes:
POSPLDRAFT_118567: 60S ribosomal protein L10A [K02865]
POSPLDRAFT_114969: 60S ribosomal protein L12 [K02870]
POSPLDRAFT_125249: 60S ribosomal protein L12 [K02870]
POSPLDRAFT_109931: 60S ribosomal protein L18 [K02883]
POSPLDRAFT_125577: 60S ribosomal protein L21 [K02889]
POSPLDRAFT_134714: 60S ribosomal protein L32 [K02912]
POSPLDRAFT_117047: 60S ribosomal protein L37 [K02921]
POSPLDRAFT_121932: 60S ribosomal protein L37 [K02922]
POSPLDRAFT_86865: predicted protein [K02923]
POSPLDRAFT_120666: 60S ribosomal protein L7 [K02937]
POSPLDRAFT_129865: 60S ribosomal protein L2/L8 [K02938]
POSPLDRAFT_135007: mitochondrial ribosomal protein S15 [K02956]
POSPLDRAFT_134706: mitochondrial ribosomal protein S18 [K02963]
POSPLDRAFT_134681: mitochondrial 30S ribosomal protein S19 [K02965]
POSPLDRAFT_126548: 40S ribosomal protein S2 [K02981]
POSPLDRAFT_115875: 40S ribosomal protein S3A [K02984]
POSPLDRAFT_115549: 40S ribosomal protein S6 [K02991]
POSPLDRAFT_129063: hypothetical 60S ribosomal protein L17 [K17427]
